Pathway: DNA replication - Quatrionicoccus australiensis
KEGG pathway qau03030
Organism: Quatrionicoccus australiensis (Prokaryotes > Bacteria > Betaproteobacteria > Quatrionicoccus)
Derived from the reference map by orthology, which does not show that the pathway is active here.
Class: Genetic Information Processing > Replication and repair

Genes:
- KI612_11145: hypothetical protein [K02342; EC 2.7.7.7]
- KI612_11160: DNA polymerase III subunit epsilon [K02342; EC 2.7.7.7]
- KI612_11520: 3'-5' exoribonuclease [K02342; EC 2.7.7.7]
- dnaQ (KI612_13130): DNA polymerase III subunit epsilon [K02342; EC 2.7.7.7]
- dnaE (KI612_17325): DNA polymerase III subunit alpha [K02337; EC 2.7.7.7]
- dnaX (KI612_16225): DNA polymerase III subunit gamma/tau [K02343; EC 2.7.7.7]
- holB (KI612_10140): DNA polymerase III subunit delta' [K02341; EC 2.7.7.7]
- KI612_17400: DNA polymerase III subunit delta [K02340; EC 2.7.7.7]
- KI612_06160: DNA polymerase III subunit chi [K02339; EC 2.7.7.7]
- KI612_00010: DNA polymerase III subunit beta [K02338; EC 2.7.7.7]
- dnaB (KI612_14405): replicative DNA helicase [K02314; EC 5.6.2.3]
- KI612_08365: DnaB-like helicase C-terminal domain-containing protein [K02314; EC 5.6.2.3]
- dnaG (KI612_17480): DNA primase [K02316; EC 2.7.7.101]
- ssb (KI612_17710): single-stranded DNA-binding protein [K03111]
- rnhA (KI612_13125): ribonuclease HI [K03469; EC 3.1.26.4]
- KI612_18640: ribonuclease HI family protein [K03469; EC 3.1.26.4]
- rnhB (KI612_12085): ribonuclease HII [K03470; EC 3.1.26.4]
- polA (KI612_00700): DNA polymerase I [K02335; EC 2.7.7.7]
- ligA (KI612_12195): NAD-dependent DNA ligase LigA [K01972; EC 6.5.1.2]
